Organism: Lotus japonicus
Source: MapMan bin assignment (PLAZA 5.0)

Genes assigned to this bin (3):
- LjContig00448g0016984
- Lj1g0016074
- Lj2g0023524

MapMan bin: Vesicle trafficking > post-Golgi trafficking > vesicle tethering > HOPS/CORVET tethering complexes > HOPS-specific component VPS39
Identifier: 22.3.4.9.5
Parent bin: Vesicle trafficking > post-Golgi trafficking > vesicle tethering > HOPS/CORVET tethering complexes
